Organism: Lentibacter algarum. Proteins placed by automatic annotation (unreviewed entries).

Sub-pathway: N(2)-acetyl-L-ornithine from L-glutamate
Step 1 of 4: amino-acid N-acetyltransferase (EC 2.3.1.1); glutamate N-acetyltransferase (EC 2.3.1.35). Genes: argJ (SAMN05444486_10427, A0A1H3MVV3)
  L-glutamate + acetyl-CoA = N-acetyl-L-glutamate + CoA + H(+) [RHEA:24292]
  N(2)-acetyl-L-ornithine + L-glutamate = N-acetyl-L-glutamate + L-ornithine [RHEA:15349]
Step 2 of 4: acetylglutamate kinase (EC 2.7.2.8). Genes: argB (SAMN05444486_10312, A0A1H3LKV0)
  N-acetyl-L-glutamate + ATP = N-acetyl-L-glutamyl 5-phosphate + ADP [RHEA:14629]
Step 3 of 4: N-acetyl-gamma-glutamyl-phosphate reductase (EC 1.2.1.38). Genes: argC (SAMN05444486_102879, A0A1H3L2B2)
  N-acetyl-L-glutamate 5-semialdehyde + phosphate + NADP(+) = N-acetyl-L-glutamyl 5-phosphate + NADPH + H(+) [RHEA:21588]
Step 4 of 4: acetylornithine transaminase (EC 2.6.1.11). Genes: argD (SAMN05444486_101127, A0A1H3GZL8)
  N(2)-acetyl-L-ornithine + 2-oxoglutarate = N-acetyl-L-glutamate 5-semialdehyde + L-glutamate [RHEA:18049]

Sub-pathway: carbamoyl phosphate from bicarbonate
Step 1 of 1: carbamoyl-phosphate synthase (glutamine-hydrolyzing) (EC 6.3.5.5). Genes: carA (SAMN05444486_101718, A0A1H3HXX7)
  hydrogencarbonate + L-glutamine + 2 ATP + H2O = carbamoyl phosphate + L-glutamate + 2 ADP + phosphate + 2 H(+) [RHEA:18633]
  L-glutamine + H2O = L-glutamate + NH4(+) [RHEA:15889]
Step 1 of 1: carbamoyl-phosphate synthase (glutamine-hydrolyzing) (EC 6.3.5.5); carbamoyl-phosphate synthase (ammonia) (EC 6.3.4.16). Genes: carB (SAMN05444486_10185, A0A1H3GXL3)
  hydrogencarbonate + L-glutamine + 2 ATP + H2O = carbamoyl phosphate + L-glutamate + 2 ADP + phosphate + 2 H(+) [RHEA:18633]
  hydrogencarbonate + NH4(+) + 2 ATP = carbamoyl phosphate + 2 ADP + phosphate + 2 H(+) [RHEA:18029]

Sub-pathway: L-arginine from L-ornithine and carbamoyl phosphate
Step 2 of 3: argininosuccinate synthase (EC 6.3.4.5). Genes: argG (SAMN05444486_10452, A0A1H3MZE6)
  L-citrulline + L-aspartate + ATP = 2-(N(omega)-L-arginino)succinate + AMP + diphosphate + H(+) [RHEA:10932]
Step 3 of 3: argininosuccinate lyase (EC 4.3.2.1). Genes: argH (SAMN05444486_101602, A0A1H3HQU8)
  2-(N(omega)-L-arginino)succinate = fumarate + L-arginine [RHEA:24020]

Pathway: L-arginine biosynthesis (amino-acid biosynthesis) in Lentibacter algarum.
